Myo-inositol biosynthesis in Trachymyrmex septentrionalis

Class: Polyol metabolism. Proteins placed by automatic annotation (unreviewed entries).

Sub-pathway: myo-inositol from D-glucose 6-phosphate
Step 1 of 2: inositol-3-phosphate synthase (EC 5.5.1.4). Genes: ALC56_09813 (A0A195F761)
  D-glucose 6-phosphate = 1D-myo-inositol 3-phosphate [RHEA:10716]
Step 2 of 2: inositol-phosphate phosphatase (EC 3.1.3.25). Genes: ALC56_15225 (A0A195ERM5), ALC56_00347 (A0A195FXR2)
  a myo-inositol phosphate + H2O = myo-inositol + phosphate [RHEA:24056]

Not placed at a step:
Other members. Genes: ALC56_15226 (A0A195EQH2)
